A KEGG organism pathway
Organism: Maridesulfovibrio salexigens (Prokaryotes > Bacteria > Thermodesulfobacteriota > Maridesulfovibrio)
Derived from the reference map by orthology, which does not show that the pathway is active here.

Reactions
UDP-glucose <=> UDP-glucuronate. UDP-glucose + H2O + 2 NAD+ <=> UDP-glucuronate + 2 NADH + 2 H+ (R00286, EC 1.1.1.22). Catalysed by UDPglucose 6-dehydrogenase: Desal_1991.
D-Glucose 1-phosphate => UDP-glucose. UTP + D-Glucose 1-phosphate <=> Diphosphate + UDP-glucose (R00289, EC 2.7.7.9). Catalysed by UTP--glucose-1-phosphate uridylyltransferase: Desal_1798.
D-Xylulose <=> D-Lyxose (R01898, EC 5.3.1.15). Catalysed by D-lyxose ketol-isomerase: Desal_0499.
D-Ribulose 5-phosphate <=> D-Xylulose 5-phosphate (R01529, EC 5.1.3.1). Catalysed by ribulose-phosphate 3-epimerase: Desal_1238.
D-Ribulose 1-phosphate <=> Glycerone phosphate + Glycolaldehyde (R12696, EC 4.1.2.17). Catalysed by L-fuculose-phosphate aldolase: Desal_3031.

Name of this pathway: Pentose and glucuronate interconversions - Maridesulfovibrio salexigens
KEGG pathway dsa00040
Class: Metabolism > Carbohydrate metabolism
